Phospholipid metabolism in Alsobacter soli

Class: Lipid metabolism. Proteins placed by automatic annotation (unreviewed entries).

Member: acyl phosphate:glycerol-3-phosphate acyltransferase (EC 2.3.1.275). Genes: plsY (SLNSH_22015, A0A2T1HMD8)
  an acyl phosphate + sn-glycerol 3-phosphate = a 1-acyl-sn-glycero-3-phosphate + phosphate [RHEA:34075]
Member: phosphate acyltransferase (EC 2.3.1.274). Genes: plsX (SLNSH_03860, A0A2T1HXT2)
  a fatty acyl-[ACP] + phosphate = an acyl phosphate + holo-[ACP] [RHEA:42292]
